MapMan bin: Phytohormone action > jasmonic acid > biosynthesis > phospholipase A (DAD1)
Species: Solanum tuberosum
Database: MapMan bin assignment (PLAZA 5.0)
Identifier: 11.7.1.1
Parent bin: Phytohormone action > jasmonic acid > biosynthesis

Genes assigned to this bin (5):
PGSC0003DMG400013079, PGSC0003DMG400013074, PGSC0003DMG400013078, PGSC0003DMG400025997, PGSC0003DMG400026637
